A KEGG organism pathway
Organism: Pseudonocardia dioxanivorans (Prokaryotes > Bacteria > Actinomycetota > Pseudonocardia)
Derived from the reference map by orthology, which does not show that the pathway is active here.

Reactions:
- D-Glucose 1-phosphate => dTDP-glucose. dTTP + D-Glucose 1-phosphate <=> Diphosphate + dTDP-glucose (R02328, EC 2.7.7.24). Catalysed by glucose-1-phosphate thymidylyltransferase: Psed_0176.
- dTDP-glucose => dTDP-4-oxo-6-deoxy-D-glucose. dTDP-glucose <=> dTDP-4-oxo-6-deoxy-D-glucose + H2O (R06513, EC 4.2.1.46). Catalysed by dTDP-glucose 4,6-dehydratase: Psed_0177.

Compounds on the reference map, across all species:
D-Glucose 1-phosphate; dTDP-glucose; dTDP-4-amino-4,6-dideoxy-D-glucose; Acarbose; dTDP-4-oxo-6-deoxy-D-glucose; Validamycin A; 2-epi-5-epi-Valiolone; 2-epi-5-epi-Valiolone 7-phosphate; 5-epi-Valiolone 7-phosphate; 5-epi-Valiolone; 2-Keto-5-epi-valiolone; Valienone; Valienone 7-phosphate; Salbostatin; Cetoniacytone A; Validoxylamine A; alpha-D-Sedoheptulopyranose 7-phosphate; Acarbose 7IV-phosphate; 5-epi-Valiolol 7-phosphate; 1-epi-Valienol 7-phosphate; 1,7-Diphospho-1-epi-valienol; NDP-1-epi-valienol 7-phosphate; dTDP-acarviose-7-phosphate; 1-epi-Valienol 1-phosphate; NDP-1-epi-valienol; Salbostatin 6'-phosphate; Validamine 7-phosphate; Validone 7-phosphate; Validoxylamine A 7'-phosphate; 2-Amino-5-epi-valiolone; 2-Aminovalienone; Cetoniacytone B; Validamycin B; Valienol 1-phosphate; GDP-valienol; Valienol 7-phosphate

Name of this pathway: Acarbose and validamycin biosynthesis - Pseudonocardia dioxanivorans
KEGG pathway pdx00525
Class: Metabolism > Biosynthesis of other secondary metabolites

Related pathways:
- Pentose phosphate pathway; Amino sugar and nucleotide sugar metabolism
